Organism: Micromonas sp
Source: PlantRegMap
Method: promoter scan with the factor's binding motif, no further support

Genes with the motif in their promoter (883):
est_orfs.Chr_01_1442_3199919:2, est_orfs.Chr_01_1492_3201209:1, e_gw2.01.1120.1, EuGene.0600010219, EuGene.0100010202, EuGene.0100010675, EuGene.0200010698, gw2.01.236.1, EuGene.1700010066, estExt_Genewise2Plus.C_Chr_021060, EuGene.1200010238, EuGene.0200010099, EuGene.1000010224, fgenesh2_pg.C_Chr_09000353, EuGene.0100010484, e_gw2.03.662.1, EuGene.0100010680, estExt_Genewise2.C_Chr_080285, EuGene.0900010001, EuGene.0700010315, est_orfs.Chr_01_1199_3200166:2, EuGene.0100010161, EuGene.0800010084, e_gw2.06.87.1, estExt_Genewise2Plus.C_Chr_040243,
est_orfs.Chr_02_3828_3202285:1, est_cluster_kg.Chr_11__23__3200302:1, estExt_fgenesh2_pm.C_Chr_120038, EuGene.1300010004, e_gw2.01.39.1, e_gw2.03.804.1, fgenesh2_pg.C_Chr_06000226, AZW_estExt_Genewise2.C_Chr_010556, EuGene.0100010418, estExt_Genewise2Plus.C_Chr_060453, e_gw2.01.485.1, EuGene.0900010109, PVO_186716, e_gw2.01.1081.1, est_cluster_kg.Chr_13__71__3200120:1, EuGene.0400010289, EuGene.1000010241, EuGene.0300010051, EuGene.1600010061, EuGene.0600010597, EuGene.1500010212, EuGene.0100010578, EuGene.1100010334, EuGene.0800010253, MSI_PierreAnnot2.00107,
PierreAnnot_Grp1, EuGene.0400010087, fgenesh2_pg.C_Chr_08000239, gw2.06.508.1, fgenesh2_pm.C_Chr_14000037, PierreAnnot2.00125, est_orfs.Chr_01_1226_3200006:1, EuGene.1600010218, EuGene.0200010504, estExt_fgenesh2_kg.C_Chr_010057, EuGene.0100010089, EuGene.0400010543, EuGene.0400010363, EuGene.1300010391, fgenesh2_pg.C_Chr_03000546, estExt_fgenesh2_kg.C_Chr_050003, fgenesh2_pg.C_Chr_04000033, e_gw2.08.188.1, EuGene.1700010047, estExt_fgenesh2_pm.C_Chr_070038, AZW_EuGene.0100010366, EuGene.1100010440, EuGene.1300010284, EuGene.0600010688, e_gw2.04.360.1,
estExt_Genewise2.C_Chr_090195, EuGene.0400010693, fgenesh2_pg.C_Chr_02000421, EuGene.1400010207, est_cluster_kg.Chr_13__85__3199828:1, est_orfs.Chr_02_3914_3202871:1, EuGene.0300010845, fgenesh2_pg.C_Chr_05000446, MSI_PierreAnnot2.00088, EuGene.0200010695, EuGene.1700010003, EuGene.0900010621, POU_EuGene.0200010428, est_orfs.Chr_01_1377_3199626:1, estExt_fgenesh2_pg.C_Chr_110262, e_gw2.06.373.1, AZW_EuGene.1700010054, EuGene.0100010527, EuGene.0100010505, EuGene.0100010549, estExt_fgenesh2_kg.C_Chr_070015, est_orfs.Chr_01_1266_3199418:1, fgenesh2_pg.C_Chr_16000024, EuGene.1300010109, EuGene.1400010206,
EuGene.0700010318, estExt_fgenesh2_pm.C_Chr_020096, EuGene.0100010313, EuGene.0300010869, est_orfs.Chr_07_773_3200957:1, e_gw2.01.482.1, EuGene.1300010308, EuGene.1000010100, est_cluster_kg.Chr_17__2__3199558:1, est_cluster_kg.Chr_15__56__3199804:1, EuGene.1100010392, EuGene.0300010156, estExt_fgenesh2_pg.C_Chr_080349, estExt_fgenesh2_pm.C_Chr_050002, EuGene.0100010209, est_cluster_kg.Chr_02__9__3199218:1, estExt_Genewise2.C_Chr_010403, fgenesh2_pg.C_Chr_12000191, EuGene.0100010402, est_orfs.Chr_01_1747_3199287:1, EuGene.0400010350, AZW_PierreAnnot_Nsp1, gw2.08.534.1, est_orfs.Chr_05_193_3201996:1, AZW_EuGene.0100010372,
e_gw2.02.828.1, e_gw2.04.639.1, AZW_EuGene.0100010140, AZW_EuGene.0100010244, fgenesh2_pg.C_Chr_02000513, EuGene.0400010394, EuGene.0800010201, EuGene.0100010659, e_gw2.02.422.1, est_orfs.Chr_17_3090_3200429:1, EuGene.0100010332, e_gw2.06.504.1, EuGene.0100010224, e_gw2.01.666.1, fgenesh2_pg.C_Chr_09000259, est_orfs.Chr_01_1457_3199915:4, e_gw2.02.417.1, estExt_Genewise2.C_Chr_010952, EuGene.0900010166, est_orfs.Chr_01_1390_3202238:1, EuGene.0100010494, EuGene.0200010805, est_orfs.Chr_01_1702_3200143:1, EuGene.0800010200, EuGene.0300010550,
EuGene.1700010037, EuGene.1700010069, fgenesh2_pm.C_Chr_05000112, EuGene.1700010090, est_orfs.Chr_01_1703_3199579:1, est_orfs.Chr_01_1568_3202197:2, est_cluster_kg.Chr_12__51__3201685:1, e_gw2.05.238.1, fgenesh2_pg.C_Chr_16000180, SAR_gw2.10.421.1, fgenesh2_pg.C_Chr_03000312, EuGene.0400010413, SAR_PierreAnnot_Ntr21, e_gw2.01.239.1, EuGene.0800010508, estExt_fgenesh2_pg.C_Chr_100275, EuGene.1700010027, EuGene.1400010170, EuGene.1300010165, est_orfs.Chr_01_1617_3202708:1, EuGene.1300010090, EuGene.0500010064, estExt_Genewise2Plus.C_Chr_080193, EuGene.1700010043, estExt_fgenesh2_kg.C_Chr_040019,
EuGene.0300010549, EuGene.0300010586, EuGene.0900010387, gw2.01.11.1, AZW_EuGene.0100010201, EuGene.0900010469, EuGene.0400010604, est_orfs.Chr_17_3065_3199710:1, EuGene.1300010032, PierreAnnot_VaoD, EuGene.0200010098, EuGene.0500010438, EuGene.0500010432, estExt_fgenesh2_pg.C_Chr_080293, fgenesh2_pg.C_Chr_10000061, EuGene.0600010005, EuGene.0900010003, EuGene.0200010211, EuGene.1400010367, est_cluster_kg.Chr_07__170__3200393:2, EuGene.1600010004, est_cluster_kg.Chr_07__8__3201094:1, PierreAnnot_ChlI, est_cluster_kg.Chr_02__195__3199434:1, fgenesh2_pg.C_Chr_14000258,
EuGene.1400010381, AZW_estExt_Genewise2Plus.C_Chr_010216, EuGene.0700010560, EuGene.0100010448, estExt_Genewise2.C_Chr_010753, est_orfs.Chr_01_1483_3199645:1, est_cluster_kg.Chr_05__161__3201228:1, EuGene.0500010238, EuGene.0500010474, estExt_Genewise2Plus.C_Chr_010485, est_cluster_kg.Chr_01__82__3202305:2, EuGene.1700010012, EuGene.0100010645, EuGene.0100010490, est_cluster_kg.Chr_14__91__3201440:1, estExt_fgenesh2_kg.C_Chr_040042, EuGene.0300010394, estExt_fgenesh2_pg.C_Chr_050477, EuGene.0400010300, EuGene.0700010508, EuGene.1700010044, MSI_PierreAnnot_Psf2, MSI_EuGene.0100010219, fgenesh2_pg.C_Chr_05000298, EuGene.1000010223,
EuGene.0600010232, EuGene.0100010741, EuGene.1600010206, fgenesh2_pm.C_Chr_12000018, AZW_estExt_Genewise2.C_Chr_010531, estExt_Genewise2.C_Chr_010222, EuGene.0700010361, e_gw2.06.226.1, MSI_fgenesh2_pg.C_Chr_10000300, EuGene.0500010711, EuGene.0200010763, EuGene.0500010631, EuGene.0200010745, e_gw2.07.603.1, est_cluster_kg.Chr_02__190__3199502:1, EuGene.0800010079, fgenesh2_pg.C_Chr_14000246, est_orfs.Chr_01_1599_3199304:1, est_cluster_kg.Chr_04__151__3199250:1, MSI_PierreAnnot2.00136, e_gw2.05.398.1, fgenesh2_pm.C_Chr_06000111, EuGene.0400010096, EuGene.0500010682, est_orfs.Chr_01_1340_3200469:2,
est_cluster_kg.Chr_12__11__3201351:1, EuGene.0300010802, EuGene.0600010112, EuGene.0100010419, EuGene.0400010279, est_cluster_kg.Chr_01__84__3200701:1, EuGene.0600010567, fgenesh2_pg.C_Chr_11000159, EuGene.0100010486, EuGene.0100010303, EuGene.0100010298, e_gw2.02.144.1, EuGene.1700010025, gw2.02.652.1, EuGene.0700010660, PierreAnnot2.00012, EuGene.0100010710, EuGene.0300010841, EuGene.0400010093, EuGene.0300010014, e_gw2.01.583.1, EuGene.0100010390, estExt_Genewise2Plus.C_Chr_060807, EuGene.1200010139, EuGene.0300010815,
fgenesh2_pg.C_Chr_04000400, fgenesh2_pg.C_Chr_13000131, e_gw2.08.300.1, est_orfs.Chr_01_1195_3200096:1, EuGene.1100010587, SAR_estExt_fgenesh2_kg.C_Chr_050003, e_gw2.06.248.1, EuGene.0100010579, fgenesh2_pm.C_Chr_05000015, EuGene.0500010535, AZW_EuGene.0100010227, EuGene.1100010433, EuGene.0100010358, EuGene.0600010293, est_cluster_kg.Chr_14__17__3202363:1, EuGene.1700010063, EuGene.0600010545, estExt_Genewise2Plus.C_Chr_050353, est_orfs.Chr_01_1679_3202813:2, MSI_MAE_est_orfs.Chr_01_1120_3201372:1, EuGene.0300010149, EuGene.1700010033, est_orfs.Chr_01_1345_3202064:2, fgenesh2_pg.C_Chr_02000229, EuGene.0200010520,
EuGene.0100010176, EuGene.0100010826, AZW_EuGene.0100010421, est_cluster_kg.Chr_16__1__3199745:1, e_gw2.06.565.1, e_gw2.03.206.1, e_gw2.01.1078.1, EuGene.0500010683, e_gw2.04.717.1, est_orfs.Chr_01_1341_3199984:1, fgenesh2_pg.C_Chr_04000163, estExt_fgenesh2_pm.C_Chr_090044, fgenesh2_pg.C_Chr_13000080, PierreAnnot2.00095, EuGene.1100010434, EuGene.0200010101, e_gw2.11.572.1, e_gw2.08.99.1, EuGene.0200010927, fgenesh2_pg.C_Chr_06000099, MSI_EuGene.0100010282, EuGene.0900010384, DRO_EuGene.0100010369, e_gw2.01.494.1, EuGene.0300010840,
estExt_fgenesh2_pg.C_Chr_030145, e_gw2.01.189.1, fgenesh2_pm.C_Chr_06000101, EuGene.1200010080, est_orfs.Chr_01_1633_3203349:1, EuGene.1600010286, e_gw2.12.377.1, est_cluster_kg.Chr_12__50__3202010:1, fgenesh2_pg.C_Chr_02000565, EuGene.1100010231, AZW_EuGene.0100010217, EuGene.0600010596, EuGene.0100010567, fgenesh2_pg.C_Chr_04000075, est_cluster_kg.Chr_03__162__3202475:1, estExt_fgenesh2_kg.C_Chr_060076, MSI_PierreAnnot2.00065, EuGene.0700010611, EuGene.0700010345, e_gw2.09.167.1, EuGene.0800010212, PierreAnnot2.00079, estExt_fgenesh2_kg.C_Chr_020046, estExt_fgenesh2_pg.C_Chr_050090, EuGene.0300010767,
SAR_PierreAnnot2.00009, EuGene.0600010127, EuGene.1000010198, EuGene.1700010018, e_gw2.15.381.1, EuGene.0100010288, e_gw2.13.415.1, estExt_fgenesh2_pg.C_Chr_070351, EuGene.0700010474, estExt_fgenesh2_kg.C_Chr_010034, est_orfs.Chr_01_1613_3202967:2, e_gw2.08.15.1, EuGene.0800010252, est_orfs.Chr_05_178_3200620:1, estExt_fgenesh2_kg.C_Chr_010063, EuGene.1100010393, AZW_PierreAnnot_U1snrC, est_cluster_kg.Chr_04__62__3199959:1, EuGene.0600010644, est_orfs.Chr_01_1616_3199877:1, fgenesh2_pg.C_Chr_17000012, est_cluster_kg.Chr_10__96__3202081:1, EuGene.0100010252, EuGene.0100010400, EuGene.0700010250,
PierreAnnot2.00076, est_orfs.Chr_04_2671_3202436:1, EuGene.0600010074, EuGene.0900010438, gw2.07.242.1, EuGene.1600010162, EuGene.0600010140, fgenesh2_pg.C_Chr_11000348, PierreAnnot_Kas1, EuGene.1700010089, est_orfs.Chr_07_861_3199431:1, est_orfs.Chr_17_3075_3200197:1, PierreAnnot_AtpB, AZW_EuGene.0100010619, EuGene.0300010063, est_orfs.Chr_17_3116_3201461:1, EuGene.0100010090, EuGene.1300010231, fgenesh2_pg.C_Chr_02000571, gw2.07.261.1, EuGene.0900010325, EuGene.0700010604, EuGene.0800010435, fgenesh2_pm.C_Chr_05000098, EuGene.1700010092,
EuGene.0400010753, EuGene.0100010457, EuGene.1000010525, EuGene.0300010187, est_orfs.Chr_09_416_3200933:1, est_orfs.Chr_09_450_3203187:1, EuGene.0100010592, estExt_Genewise2.C_Chr_050481, e_gw2.05.203.1, EuGene.0800010412, EuGene.1300010276, EuGene.0100010433, est_orfs.Chr_04_2617_3202012:1, PierreAnnot2.00092, EuGene.0800010070, fgenesh2_pg.C_Chr_02000142, EuGene.0700010634, EuGene.1500010275, EuGene.0500010072, est_cluster_kg.Chr_17__8__3202121:1, EuGene.1400010171, fgenesh2_pg.C_Chr_04000338, gw2.16.363.1, fgenesh2_pg.C_Chr_15000178, fgenesh2_pg.C_Chr_15000003,
est_cluster_kg.Chr_01__128__3202528:1, EuGene.0900010165, EuGene.0700010131, EuGene.0100010354, estExt_Genewise2.C_Chr_010620, e_gw2.01.456.1, est_cluster_kg.Chr_02__40__3202108:1, EuGene.0300010057, EuGene.0300010768, MAE_1_EuGene.0100010657, EuGene.0200010203, e_gw2.01.500.1, estExt_Genewise2Plus.C_Chr_010372, EuGene.0100010319, EuGene.0100010265, EuGene.0800010248, e_gw2.06.82.1, e_gw2.04.912.1, AZW_PierreAnnot_DrnK, EuGene.0100010219, est_cluster_kg.Chr_04__55__3199756:1, EuGene.0400010406, EuGene.0100010745, PierreAnnot_Utp6, EuGene.0600010490,
e_gw2.17.35.1, MSI_PierreAnnot_Taf4, e_gw2.04.920.1, est_cluster_kg.Chr_04__148__3201703:2, fgenesh2_pg.C_Chr_08000046, est_orfs.Chr_01_1543_3201661:1, EuGene.0100010436, EuGene.0400010294, EuGene.0500010560, est_cluster_kg.Chr_16__15__3199704:2, EuGene.0700010251, estExt_Genewise2.C_Chr_010528, EuGene.0500010415, EuGene.0700010465, estExt_fgenesh2_pg.C_Chr_080053, MSI_PierreAnnot2.00108, e_gw2.15.131.1, EuGene.1000010499, EuGene.1000010089, e_gw2.06.569.1, gw2.02.480.1, EuGene.0100010391, estExt_fgenesh2_pg.C_Chr_040331, est_orfs.Chr_15_687_3201273:1, EuGene.0200010503,
EuGene.0300010052, EuGene.1000010439, EuGene.0900010234, EuGene.0200010124, est_orfs.Chr_01_1450_3203298:1, EuGene.0500010616, EuGene.0600010300, EuGene.0200010149, EuGene.0100010188, est_orfs.Chr_01_1692_3200138:1, estExt_fgenesh2_pg.C_Chr_110216, estExt_Genewise2Plus.C_Chr_010300, EuGene.0200010654, EuGene.0100010837, estExt_fgenesh2_pg.C_Chr_020534, est_cluster_kg.Chr_11__22__3200215:1, e_gw2.05.162.1, AZW_EuGene.0100010415, est_cluster_kg.Chr_01__175__3200280:1, EuGene.0500010065, est_cluster_kg.Chr_01__92__3201909:1, EuGene.1000010389, EuGene.0100010742, estExt_Genewise2Plus.C_Chr_010657, EuGene.1400010031,
EuGene.1500010123, AZW_est_orfs.Chr_01_1143_3199892:3, e_gw2.17.11.1, estExt_fgenesh2_kg.C_Chr_010028, est_cluster_kg.Chr_11__85__3199224:1, est_cluster_kg.Chr_08__46__3199161:1, EuGene.0700010317, EuGene.1200010267, gw2.04.409.1, estExt_Genewise2Plus.C_Chr_010589, AZW_EuGene.0100010043, EuGene.0100010441, EuGene.0600010510, EuGene.1100010415, est_cluster_kg.Chr_03__15__3201318:1, AZW_EuGene.0100010230, EuGene.0300010215, e_gw2.09.543.1, e_gw2.11.2.1, fgenesh2_pg.C_Chr_14000188, est_cluster_kg.Chr_01__96__3202052:2, EuGene.1400010236, estExt_Genewise2Plus.C_Chr_080018, fgenesh2_pg.C_Chr_03000176, EuGene.1100010295,
PierreAnnot2.00071, MSI_est_cluster_kg.Chr_02__70__3201912:1, EuGene.0300010582, e_gw2.06.21.1, fgenesh2_pm.C_Chr_09000097, EuGene.0100010676, EuGene.0400010069, EuGene.0700010022, EuGene.1400010405, EuGene.0700010674, est_cluster_kg.Chr_13__51__3199356:1, EuGene.0200010165, estExt_fgenesh2_pg.C_Chr_020053, fgenesh2_kg.C_Chr_04000024, est_orfs.Chr_01_1742_3199652:2, MSI_PierreAnnot2.00028, est_orfs.Chr_01_1695_3200192:1, EuGene.0400010627, est_cluster_kg.Chr_14__93__3200437:1, PierreAnnot_His8, PierreAnnot2.00036, EuGene.0200010100, estExt_Genewise2Plus.C_Chr_020843, EuGene.1200010483, EuGene.0100010183,
EuGene.0700010428, est_orfs.Chr_01_1382_3200622:1, est_cluster_kg.Chr_10__75__3201997:1, fgenesh2_pg.C_Chr_04000241, EuGene.0100010211, EuGene.0500010239, EuGene.0100010552, EuGene.0400010046, EuGene.1100010291, e_gw2.02.14.1, EuGene.0700010681, est_cluster_kg.Chr_09__31__3199546:1, est_orfs.Chr_01_1443_3201963:5, EuGene.1400010382, EuGene.0200010940, e_gw2.05.10.1, e_gw2.11.41.1, est_orfs.Chr_02_3822_3200570:1, e_gw2.01.277.1, EuGene.0800010243, EuGene.1200010450, fgenesh2_pg.C_Chr_08000294, EuGene.0400010596, PierreAnnot_Dxs, PierreAnnot2.00106,
estExt_Genewise2Plus.C_Chr_010362, e_gw2.01.1132.1, AZW_SAR_jgi_JGI_CBBB1601.fwd, EuGene.0900010439, est_orfs.Chr_02_4077_3201844:1, EuGene.0800010030, EuGene.0800010502, EuGene.0100010696, EuGene.1600010111, PierreAnnot_Caf1, AZW_PierreAnnot_PsaO, EuGene.0100010165, e_gw2.07.332.1, EuGene.0100010316, e_gw2.08.44.1, EuGene.0100010407, estExt_fgenesh2_kg.C_Chr_010010, MSI_est_cluster_kg.Chr_10__119__3199422:2, gw2.07.173.1, estExt_fgenesh2_pg.C_Chr_130049, e_gw2.01.477.1, PierreAnnot_Pks1, EuGene.1000010225, EuGene.0800010083, EuGene.0100010164,
PierreAnnot_Tl30, e_gw2.07.290.1, fgenesh2_pg.C_Chr_09000190, est_cluster_kg.Chr_03__5__3200697:1, fgenesh2_pg.C_Chr_01000062, e_gw2.02.89.1, gw2.06.573.1, EuGene.0200010419, PierreAnnot_MapK, EuGene.0900010010, estExt_fgenesh2_kg.C_Chr_020027, EuGene.0100010485, fgenesh2_pg.C_Chr_07000357, EuGene.0400010045, AZW_EuGene.1700010019, estExt_fgenesh2_kg.C_Chr_160001, EuGene.0400010371, EuGene.0900010069, EuGene.0100010713, EuGene.0800010167, estExt_Genewise2.C_Chr_170020, fgenesh2_pg.C_Chr_08000354, est_cluster_kg.Chr_13__49__3199326:1, EuGene.0200010634, est_orfs.Chr_01_1573_3201513:2,
AZW_EuGene.0100010420, est_orfs.Chr_01_1436_3201898:1, est_cluster_kg.Chr_08__7__3199417:1, est_orfs.Chr_01_1755_3200261:2, EuGene.0300010750, EuGene.0600010170, EuGene.1600010019, EuGene.0300010062, e_gw2.04.118.1, fgenesh2_kg.C_Chr_12000021, EuGene.1100010312, fgenesh2_pm.C_Chr_02000139, MSI_PierreAnnot2.00120, EuGene.0500010275, EuGene.0100010699, fgenesh2_kg.C_Chr_06000068, est_orfs.Chr_01_1281_3200903:3, EuGene.0700010484, EuGene.0100010185, PierreAnnot_CycT1, e_gw2.11.561.1, EuGene.0700010104, EuGene.1600010049, EuGene.0900010362, estExt_Genewise2Plus.C_Chr_150165,
fgenesh2_pg.C_Chr_07000228, EuGene.1500010311, EuGene.0700010360, EuGene.0300010558, estExt_Genewise2Plus.C_Chr_010644, EuGene.1000010047, e_gw2.02.1017.1, AZW_PierreAnnot2.00022, e_gw2.02.309.1, EuGene.1600010257, e_gw2.05.276.1, estExt_fgenesh2_kg.C_Chr_010024, fgenesh2_pm.C_Chr_13000052, e_gw2.01.1121.1, EuGene.0100010642, estExt_fgenesh2_pg.C_Chr_060435, estExt_Genewise2Plus.C_Chr_030533, SAR_EuGene.0100010724, EuGene.0300010587, fgenesh2_pg.C_Chr_06000380, est_orfs.Chr_04_2544_3200117:1, est_orfs.Chr_17_3101_3201568:1, est_cluster_kg.Chr_11__16__3199242:1, EuGene.1700010035, EuGene.0200010088,
EuGene.0300010411, PierreAnnot_Srp54C, POU_POU_fgenesh2_kg.C_Chr_01000050, fgenesh2_kg.C_Chr_04000020, EuGene.1600010207, est_orfs.Chr_01_1638_3201683:1, gw2.10.203.1, EuGene.0300010119, fgenesh2_pg.C_Chr_05000048, fgenesh2_pg.C_Chr_02000389, EuGene.0400010694, fgenesh2_pg.C_Chr_01000099, EuGene.0100010633, est_orfs.Chr_08_3033_3199792:1, e_gw2.01.507.1, EuGene.0100010700, EuGene.0100010066, EuGene.1700010088, est_cluster_kg.Chr_14__55__3202467:1, estExt_Genewise2.C_Chr_010842, EuGene.1700010078, EuGene.0900010030, EuGene.1300010012, EuGene.0500010266, EuGene.0500010671,
e_gw2.11.665.1, EuGene.0800010501, e_gw2.06.101.1, est_cluster_kg.Chr_09__44__3199237:1, EuGene.0900010232, estExt_Genewise2.C_Chr_021001, EuGene.0400010132, EuGene.0700010286, PierreAnnot_Rpc3, est_orfs.Chr_17_3110_3202943:2, e_gw2.07.184.1, e_gw2.11.88.1, estExt_fgenesh2_kg.C_Chr_090080, estExt_fgenesh2_pm.C_Chr_040080, EuGene.1100010353, EuGene.0700010050, EuGene.0100010259, est_orfs.Chr_01_1642_3200102:3, fgenesh2_pg.C_Chr_02000182, EuGene.0100010531, gw2.12.528.1, fgenesh2_kg.C_Chr_08000007, e_gw2.08.521.1, estExt_fgenesh2_kg.C_Chr_080015, EuGene.0400010295,
est_orfs.Chr_01_1283_3202305:1, e_gw2.08.134.1, est_cluster_kg.Chr_01__151__3202441:2, EuGene.1100010539, fgenesh2_pg.C_Chr_02000366, EuGene.0300010553, EuGene.1200010300, e_gw2.06.319.1, estExt_fgenesh2_pm.C_Chr_040011, fgenesh2_pm.C_Chr_09000058, est_cluster_kg.Chr_04__80__3201732:1, EuGene.1100010523, est_cluster_kg.Chr_03__39__3201247:1, fgenesh2_pg.C_Chr_01000123, e_gw2.01.335.1, EuGene.0400010246, estExt_fgenesh2_pg.C_Chr_090022, e_gw2.15.250.1, EuGene.1100010313, EuGene.1700010045, EuGene.0300010557, fgenesh2_pg.C_Chr_06000428, estExt_Genewise2.C_Chr_010539, EuGene.0100010060, est_orfs.Chr_17_3094_3201384:1,
EuGene.1300010187, estExt_Genewise2Plus.C_Chr_020133, estExt_fgenesh2_pg.C_Chr_130068, fgenesh2_pg.C_Chr_02000402, EuGene.0400010364, EuGene.0100010199, EuGene.0100010266, EuGene.0100010570, PierreAnnot_ClpP3, PierreAnnot_Elo1, EuGene.1000010285, EuGene.0600010217, est_cluster_kg.Chr_05__38__3200595:1, EuGene.0600010126, EuGene.0800010233, PierreAnnot_Ntr21, fgenesh2_pg.C_Chr_17000001, EuGene.1500010312, fgenesh2_pg.C_Chr_05000181, AZW_jgi_JGI_CBBB6743.fwd, EuGene.0400010088, fgenesh2_pg.C_Chr_07000300, fgenesh2_pg.C_Chr_12000229, EuGene.1400010114, EuGene.0900010261,
fgenesh2_pg.C_Chr_09000150, fgenesh2_pg.C_Chr_15000111, gw2.01.1065.1, EuGene.0100010214, e_gw2.01.499.1, gw2.02.817.1, EuGene.0500010637, est_cluster_kg.Chr_11__90__3201602:1, AZW_est_orfs.Chr_01_1559_3202795:1, EuGene.0100010233, EuGene.1200010268, EuGene.1100010479, estExt_fgenesh2_kg.C_Chr_010023, EuGene.0400010261, estExt_fgenesh2_pg.C_Chr_020337, MSI_PierreAnnot2.00057, e_gw2.05.716.1, e_gw2.02.98.1, fgenesh2_pg.C_Chr_08000087, EuGene.0400010398, EuGene.1500010122, EuGene.0400010094, est_orfs.Chr_01_1287_3199418:2, EuGene.0100010401, PierreAnnot_Erd2,
EuGene.0100010737, e_gw2.13.245.1, fgenesh2_pg.C_Chr_12000244, e_gw2.02.950.1, EuGene.0600010601, EuGene.1200010140, e_gw2.11.540.1, fgenesh2_pg.C_Chr_07000095, est_orfs.Chr_01_1263_3200903:2, estExt_Genewise2Plus.C_Chr_010869, EuGene.0100010192, e_gw2.07.134.1, est_cluster_kg.Chr_13__15__3199239:1, EuGene.1500010219, EuGene.1000010059, EuGene.0500010713, estExt_fgenesh2_pm.C_Chr_020131, est_cluster_kg.Chr_09__119__3200327:1, fgenesh2_pg.C_Chr_02000260, EuGene.0600010290, est_cluster_kg.Chr_17__4__3202462:1, AZW_fgenesh2_pg.C_Chr_02000228, est_cluster_kg.Chr_09__3__3200500:1, EuGene.0300010257, fgenesh2_pg.C_Chr_11000225,
fgenesh2_pm.C_Chr_15000027, EuGene.0300010188, estExt_Genewise2Plus.C_Chr_010624, EuGene.1100010478, EuGene.0100010300, estExt_fgenesh2_pg.C_Chr_060188, EuGene.1300010003, EuGene.0800010265, fgenesh2_pg.C_Chr_05000296, EuGene.0100010287, EuGene.0700010130, AZW_EuGene.0100010138, EuGene.0500010366, fgenesh2_pg.C_Chr_07000226, est_orfs.Chr_08_2909_3203330:1, est_orfs.Chr_01_1200_3200166:1, estExt_fgenesh2_pm.C_Chr_010109, gw2.11.192.1, est_orfs.Chr_15_669_3202450:1, AZW_PierreAnnot2.00133, EuGene.0100010539, MSI_EuGene.0100010278, EuGene.1300010368, est_orfs.Chr_01_1032_3202164:1, EuGene.0100010544,
EuGene.0300010628, EuGene.1300010392, EuGene.0100010706, EuGene.0100010493, e_gw2.06.750.1, AZW_AZW_PierreAnnot2.00130, estExt_Genewise2Plus.C_Chr_070166, estExt_Genewise2Plus.C_Chr_010483, fgenesh2_pg.C_Chr_01000104, PierreAnnot2.00021, EuGene.0200010643, e_gw2.06.176.1, EuGene.0100010618, EuGene.1300010251, EuGene.0400010639, EuGene.1100010294, SAR_fgenesh2_pm.C_Chr_02000038, EuGene.0700010471, EuGene.1300010055, AZW_PierreAnnot2.00128, EuGene.0100010065, EuGene.0600010379, est_orfs.Chr_01_1704_3202014:1, estExt_fgenesh2_pg.C_Chr_020258, est_orfs.Chr_08_2987_3200208:1,
estExt_fgenesh2_pm.C_Chr_170003, estExt_Genewise2Plus.C_Chr_010800, EuGene.0200010899, e_gw2.09.55.1, estExt_Genewise2.C_Chr_090344, estExt_Genewise2Plus.C_Chr_030773, estExt_Genewise2Plus.C_Chr_010595, e_gw2.03.745.1

Regulon: fgenesh2_pg.C_Chr_11000033 targets
